Peptidoglycan biosynthesis in Segatella buccae ATCC 33574

Class: Cell wall biogenesis. Proteins placed by automatic annotation (unreviewed entries).

Member: D-alanine--D-alanine ligase (EC 6.3.2.4). Genes: ddlA (HMPREF6485_1141, E6K6A5)
  2 D-alanine + ATP = D-alanyl-D-alanine + ADP + phosphate + H(+) [RHEA:11224]
Member: UDP-N-acetylmuramate dehydrogenase (EC 1.3.1.98). Genes: murB (HMPREF6485_1979, E6K8P3)
  UDP-N-acetyl-alpha-D-muramate + NADP(+) = UDP-N-acetyl-3-O-(1-carboxyvinyl)-alpha-D-glucosamine + NADPH + H(+) [RHEA:12248]
Member: glutamate racemase (EC 5.1.1.3). Genes: murI (HMPREF6485_0802, E6K5G0)
  L-glutamate = D-glutamate [RHEA:12813]
Member: UDP-N-acetylmuramoyl-L-alanine--D-glutamate ligase (EC 6.3.2.9). Genes: murD (HMPREF6485_0413, E6K490)
  UDP-N-acetyl-alpha-D-muramoyl-L-alanine + D-glutamate + ATP = UDP-N-acetyl-alpha-D-muramoyl-L-alanyl-D-glutamate + ADP + phosphate + H(+) [RHEA:16429]
Member: UDP-N-acetylglucosamine 1-carboxyvinyltransferase (EC 2.5.1.7). Genes: murA (HMPREF6485_0352, E6K407)
  phosphoenolpyruvate + UDP-N-acetyl-alpha-D-glucosamine = UDP-N-acetyl-3-O-(1-carboxyvinyl)-alpha-D-glucosamine + phosphate [RHEA:18681]
Member: UDP-N-acetylmuramate--L-alanine ligase (EC 6.3.2.8). Genes: murC (HMPREF6485_0416, E6K493)
  UDP-N-acetyl-alpha-D-muramate + L-alanine + ATP = UDP-N-acetyl-alpha-D-muramoyl-L-alanine + ADP + phosphate + H(+) [RHEA:23372]
Member: UDP-N-acetylmuramoyl-L-alanyl-D-glutamate--2,6-diaminopimelate ligase (EC 6.3.2.13). Genes: murE (HMPREF6485_0411, E6K488)
  UDP-N-acetyl-alpha-D-muramoyl-L-alanyl-D-glutamate + meso-2,6-diaminopimelate + ATP = UDP-N-acetyl-alpha-D-muramoyl-L-alanyl-gamma-D-glutamyl-meso-2,6-diaminopimelate + ADP + phosphate + H(+) [RHEA:23676]
Member: peptidoglycan glycosyltransferase (EC 2.4.99.28). Genes: mtgA (HMPREF6485_1888, E6K8F2)
  [GlcNAc-(1->4)-Mur2Ac(oyl-L-Ala-gamma-D-Glu-L-Lys-D-Ala-D-Ala)](n)-di-trans,octa-cis-undecaprenyl diphosphate + beta-D-GlcNAc-(1->4)-Mur2Ac(oyl-L-Ala-gamma-D-Glu-L-Lys-D-Ala-D-Ala)-di-trans,octa-cis-undecaprenyl diphosphate = [GlcNAc-(1->4)-Mur2Ac(oyl-L-Ala-gamma-D-Glu-L-Lys-D-Ala-D-Ala)](n+1)-di-trans,octa-cis-undecaprenyl diphosphate + di-trans,octa-cis-undecaprenyl diphosphate + H(+) [RHEA:23708]
Member: UDP-N-acetylmuramoyl-tripeptide--D-alanyl-D-alanine ligase (EC 6.3.2.10). Genes: murF (HMPREF6485_0908, E6K5R6)
  D-alanyl-D-alanine + UDP-N-acetyl-alpha-D-muramoyl-L-alanyl-gamma-D-glutamyl-meso-2,6-diaminopimelate + ATP = UDP-N-acetyl-alpha-D-muramoyl-L-alanyl-gamma-D-glutamyl-meso-2,6-diaminopimeloyl-D-alanyl-D-alanine + ADP + phosphate + H(+) [RHEA:28374]
Member: phospho-N-acetylmuramoyl-pentapeptide-transferase (EC 2.7.8.13). Genes: mraY (HMPREF6485_0412, E6K489)
  UDP-N-acetyl-alpha-D-muramoyl-L-alanyl-gamma-D-glutamyl-meso-2,6-diaminopimeloyl-D-alanyl-D-alanine + di-trans,octa-cis-undecaprenyl phosphate = di-trans,octa-cis-undecaprenyl diphospho-N-acetyl-alpha-D-muramoyl-L-alanyl-D-glutamyl-meso-2,6-diaminopimeloyl-D-alanyl-D-alanine + UMP [RHEA:28386]
Member: undecaprenyldiphospho-muramoylpentapeptide beta-N-acetylglucosaminyltransferase (EC 2.4.1.227). Genes: murG (HMPREF6485_0415, E6K492)
  di-trans,octa-cis-undecaprenyl diphospho-N-acetyl-alpha-D-muramoyl-L-alanyl-D-glutamyl-meso-2,6-diaminopimeloyl-D-alanyl-D-alanine + UDP-N-acetyl-alpha-D-glucosamine = di-trans,octa-cis-undecaprenyl diphospho-[N-acetyl-alpha-D-glucosaminyl-(1->4)]-N-acetyl-alpha-D-muramoyl-L-alanyl-D-glutamyl-meso-2,6-diaminopimeloyl-D-alanyl-D-alanine + UDP + H(+) [RHEA:31227]
Other members. Genes: HMPREF6485_1951 (E6K8L4)
